Arginine and proline metabolism - Acinetobacter chinensis
KEGG pathway achi00330
Organism: Acinetobacter chinensis (Prokaryotes > Bacteria > other Gammaproteobacteria > Acinetobacter)
The steps and any description are KEGG's general ones. This genome's genes are matched to them by orthology.
Class: Metabolism > Amino acid metabolism

Proline biosynthesis, glutamate => proline (module M00015, complete in this genome):
Step 1: L-Glutamate => L-Glutamyl 5-phosphate. ATP + L-Glutamate <=> ADP + L-Glutamyl 5-phosphate (R00239, EC 2.7.2.11). Catalysed by glutamate 5-kinase: CDG60_07065.
Step 2: L-Glutamyl 5-phosphate => L-Glutamate 5-semialdehyde. L-Glutamate 5-semialdehyde + Orthophosphate + NADP+ <=> L-Glutamyl 5-phosphate + NADPH + H+ (R03313, EC 1.2.1.41). Catalysed by glutamate-5-semialdehyde dehydrogenase: CDG60_15545.
Step 3: L-Glutamate 5-semialdehyde <=> (S)-1-Pyrroline-5-carboxylate. L-Glutamate 5-semialdehyde <=> (S)-1-Pyrroline-5-carboxylate + H2O (R03314). Non-enzymatic.
Step 4: (S)-1-Pyrroline-5-carboxylate <=> L-Proline. L-Proline + NADP+ <=> (S)-1-Pyrroline-5-carboxylate + NADPH + H+ (R01251, EC 1.5.1.2). Catalysed by pyrroline-5-carboxylate reductase: CDG60_14935.

Proline degradation, proline => glutamate (module M00970, complete in this genome):
Step 1: L-Proline => (S)-1-Pyrroline-5-carboxylate. L-Proline + Quinone <=> (S)-1-Pyrroline-5-carboxylate + Hydroquinone (R01253, EC 1.5.5.2). Catalysed by RHH-type transcriptional regulator, proline utilization regulon repressor / proline dehydrogenase / delta 1-pyrroline-5-carboxylate dehydrogenase: CDG60_08025.
Step 2: (S)-1-Pyrroline-5-carboxylate <=> L-Glutamate 5-semialdehyde. L-Glutamate 5-semialdehyde <=> (S)-1-Pyrroline-5-carboxylate + H2O (R03314). Non-enzymatic.
Step 3: L-Glutamate 5-semialdehyde => L-Glutamate. L-Glutamate 5-semialdehyde + NADP+ + H2O <=> L-Glutamate + NADPH + H+ (R13148, EC 1.2.1.88). Catalysed by RHH-type transcriptional regulator, proline utilization regulon repressor / proline dehydrogenase / delta 1-pyrroline-5-carboxylate dehydrogenase: CDG60_08025.

Further reactions:
N4-Acetylaminobutanal => 4-Acetamidobutanoate. N4-Acetylaminobutanal + NAD+ + H2O <=> 4-Acetamidobutanoate + NADH + H+ (R05050, EC 1.2.1.3). Catalysed by aldehyde dehydrogenase (NAD+): CDG60_14160.
Putrescine => gamma-L-Glutamylputrescine. ATP + L-Glutamate + Putrescine <=> ADP + Orthophosphate + gamma-L-Glutamylputrescine (R07414, EC 6.3.1.11). Catalysed by gamma-glutamylputrescine synthase: CDG60_17815.
(S)-1-Pyrroline-5-carboxylate <=> L-Proline. L-Proline + NAD+ <=> (S)-1-Pyrroline-5-carboxylate + NADH + H+ (R01248, EC 1.5.1.2). Catalysed by pyrroline-5-carboxylate reductase: CDG60_14935.
L-Ornithine => Putrescine. L-Ornithine <=> Putrescine + CO2 (R00670, EC 4.1.1.17). Catalysed by ornithine decarboxylase: CDG60_13075.
4-Guanidinobutanamide => 4-Guanidinobutanoate. 4-Guanidinobutanamide + H2O <=> 4-Guanidinobutanoate + Ammonia (R03180, EC 3.5.1.4). Catalysed by amidase: CDG60_08865.
4-Aminobutyraldehyde => 4-Aminobutanoate. 4-Aminobutyraldehyde + NADP+ + H2O <=> 4-Aminobutanoate + NADPH + H+ (R01986, EC 1.2.1.3). Catalysed by aldehyde dehydrogenase (NAD+): CDG60_14160.
4-Aminobutyraldehyde => 4-Aminobutanoate. 4-Aminobutyraldehyde + NAD+ + H2O <=> 4-Aminobutanoate + NADH + H+ (R02549, EC 1.2.1.3). Catalysed by aldehyde dehydrogenase (NAD+): CDG60_14160.
Putrescine => N-Acetylputrescine. Acetyl-CoA + Putrescine <=> CoA + N-Acetylputrescine (R01154, EC 2.3.1.57). Catalysed by diamine N-acetyltransferase: CDG60_07175.
L-Glutamate 5-semialdehyde => L-Glutamate. L-Glutamate 5-semialdehyde + NAD+ + H2O <=> L-Glutamate + NADH + H+ (R00245, EC 1.2.1.88). Catalysed by RHH-type transcriptional regulator, proline utilization regulon repressor / proline dehydrogenase / delta 1-pyrroline-5-carboxylate dehydrogenase: CDG60_08025.
(S)-1-Pyrroline-5-carboxylate => L-Glutamate. (S)-1-Pyrroline-5-carboxylate + NAD+ + 2 H2O <=> L-Glutamate + NADH + H+ (R00707, EC 1.2.1.88). Catalysed by RHH-type transcriptional regulator, proline utilization regulon repressor / proline dehydrogenase / delta 1-pyrroline-5-carboxylate dehydrogenase: CDG60_08025.
L-1-Pyrroline-3-hydroxy-5-carboxylate => Hydroxyproline. Hydroxyproline + NAD+ <=> L-1-Pyrroline-3-hydroxy-5-carboxylate + NADH + H+ (R03291, EC 1.5.1.2). Catalysed by pyrroline-5-carboxylate reductase: CDG60_14935.
L-1-Pyrroline-3-hydroxy-5-carboxylate => Hydroxyproline. Hydroxyproline + NADP+ <=> L-1-Pyrroline-3-hydroxy-5-carboxylate + NADPH + H+ (R03293, EC 1.5.1.2). Catalysed by pyrroline-5-carboxylate reductase: CDG60_14935.
L-4-Hydroxyglutamate semialdehyde => L-erythro-4-Hydroxyglutamate. L-erythro-4-Hydroxyglutamate + NADH + H+ <=> L-4-Hydroxyglutamate semialdehyde + NAD+ + H2O (R05051, EC 1.2.1.88). Catalysed by RHH-type transcriptional regulator, proline utilization regulon repressor / proline dehydrogenase / delta 1-pyrroline-5-carboxylate dehydrogenase: CDG60_08025.
L-erythro-4-Hydroxyglutamate => (4R)-4-Hydroxy-2-oxoglutarate. L-erythro-4-Hydroxyglutamate + 2-Oxoglutarate <=> (4R)-4-Hydroxy-2-oxoglutarate + L-Glutamate (R05052, EC 2.6.1.1). Catalysed by aspartate aminotransferase: CDG60_07000.
L-1-Pyrroline-3-hydroxy-5-carboxylate => L-erythro-4-Hydroxyglutamate. L-1-Pyrroline-3-hydroxy-5-carboxylate + NAD+ + 2 H2O <=> L-erythro-4-Hydroxyglutamate + NADH + H+ (R04444, EC 1.2.1.88). Catalysed by RHH-type transcriptional regulator, proline utilization regulon repressor / proline dehydrogenase / delta 1-pyrroline-5-carboxylate dehydrogenase: CDG60_08025.
L-1-Pyrroline-3-hydroxy-5-carboxylate => L-erythro-4-Hydroxyglutamate. L-1-Pyrroline-3-hydroxy-5-carboxylate + NADP+ + 2 H2O <=> L-erythro-4-Hydroxyglutamate + NADPH + H+ (R04445, EC 1.2.1.88). Catalysed by RHH-type transcriptional regulator, proline utilization regulon repressor / proline dehydrogenase / delta 1-pyrroline-5-carboxylate dehydrogenase: CDG60_08025.

Modules complete in this genome:
Proline biosynthesis, glutamate => proline (M00015)
Proline degradation, proline => glutamate (M00970)
